# Mucin type O-glycan biosynthesis - Branchiostoma floridae (Florida lancelet)
KEGG pathway bfo00512
Organism: Branchiostoma floridae (Florida lancelet) (Eukaryotes > Animals > other Chordates > Cephalochordates)
Derived from the reference map by orthology, which does not show that the pathway is active here.
Class: Metabolism > Glycan biosynthesis and metabolism

[Reactions]
- [Protein]-L-serine + UDP-N-acetyl-D-galactosamine => Tn antigen. UDP-N-acetyl-D-galactosamine + [Protein]-L-serine <=> UDP + Tn antigen (R05907, EC 2.4.1.41). Catalysed by polypeptide N-acetylgalactosaminyltransferase: 118414745, 118414906, 118412802, 118407751, 118409268, 118410186, 118423860, 118424033, 118424391, 118424702, 118425893, 118427010, 118427675, 118419095, 118427904, 118419730, 118429272, 118430068, 118430491, 118422877.
- Tn antigen => Thomsen-Friedenreich antigen. UDP-D-galactose + Tn antigen <=> UDP + Thomsen-Friedenreich antigen (R05908, EC 2.4.1.122). Catalysed by glycoprotein-N-acetylgalactosamine 3-beta-galactosyltransferase: 118405411, 118424480, 118429568.
- Thomsen-Friedenreich antigen => Sialyl T antigen. CMP-N-acetylneuraminate + Thomsen-Friedenreich antigen <=> CMP + Sialyl T antigen (R05913, EC 2.4.3.4). Catalysed by beta-galactoside alpha-2,3-sialyltransferase (sialyltransferase 4B): 118417518, 118417520.
- (GalNAc)1 (GlcNAc)1 (Ser/Thr)1 => (Gal)1 (GalNAc)1 (GlcNAc)1 (Ser/Thr)1. UDP-D-galactose + G00031 <=> UDP + G00032 (R07628, EC 2.4.1.-). Catalysed by beta-1,4-galactosyltransferase 5: 118417744.
